Organism: Chenopodium quinoa
Source: MapMan bin assignment (PLAZA 5.0)

Genes assigned to this bin (2):
- LOC110721863 (molybdopterin synthase sulfur carrier subunit-like)
- LOC110715830 (molybdopterin synthase sulfur carrier subunit-like)

MapMan bin: Coenzyme metabolism > molybdenum cofactor biosynthesis > molybdopterin biosynthesis > molybdopterin synthase complex > sulfur carrier component CNX7
Identifier: 7.1.2.2.2
Parent bin: Coenzyme metabolism > molybdenum cofactor biosynthesis > molybdopterin biosynthesis > molybdopterin synthase complex
